# Steroid degradation - Pseudoduganella chitinolytica
KEGG pathway tct00984
Organism: Pseudoduganella chitinolytica (Prokaryotes > Bacteria > Betaproteobacteria > Pseudoduganella)
Genes are placed on KEGG's reference pathway by orthology. The organism may not use every step.
Class: Metabolism > Xenobiotics biodegradation and metabolism

Reactions:
- 3-[(3aS,4S,5R,7aS)-5-Hydroxy-7a-methyl-1-oxooctahydro-1H-inden-4-yl]-3-oxopropanoyl-CoA => Acetyl-CoA + (3aS,4S,5R,7aS)-5-Hydroxy-7a-methyl-1-oxooctahydro-1H-indene-4-carboxyl-CoA. 3-[(3aS,4S,5R,7aS)-5-Hydroxy-7a-methyl-1-oxooctahydro-1H-inden-4-yl]-3-oxopropanoyl-CoA + CoA <=> (3aS,4S,5R,7aS)-5-Hydroxy-7a-methyl-1-oxooctahydro-1H-indene-4-carboxyl-CoA + Acetyl-CoA (R13479, EC 2.3.1.16). Catalysed by acetyl-CoA acyltransferase: PX653_07445, PX653_24915, PX653_26390.
- 9-Carboxy-6-methyl-3,7-dioxononanoyl-CoA => Acetyl-CoA + 7-Carboxy-4-methyl-5-oxoheptanoyl-CoA. 9-Carboxy-6-methyl-3,7-dioxononanoyl-CoA + CoA <=> 7-Carboxy-4-methyl-5-oxoheptanoyl-CoA + Acetyl-CoA (R13483, EC 2.3.1.16). Catalysed by acetyl-CoA acyltransferase: PX653_07445, PX653_24915, PX653_26390.
- 3,24-Dioxocholest-4-en-26-oyl-CoA => Propanoyl-CoA + 3-Oxochol-4-en-24-oyl-CoA. 3,24-Dioxocholest-4-en-26-oyl-CoA + CoA <=> 3-Oxochol-4-en-24-oyl-CoA + Propanoyl-CoA (R13467, EC 2.3.1.16). Catalysed by acetyl-CoA acyltransferase: PX653_07445, PX653_24915, PX653_26390.
- 3,22-Dioxochol-4-en-24-oyl-CoA => Acetyl-CoA + 3-Oxopregnene-20-carboxyl-CoA. 3,22-Dioxochol-4-en-24-oyl-CoA + CoA <=> 3-Oxopregnene-20-carboxyl-CoA + Acetyl-CoA (R13471, EC 2.3.1.16). Catalysed by acetyl-CoA acyltransferase: PX653_07445, PX653_24915, PX653_26390.
